Organism: Helianthus annuus
Source: MapMan bin assignment (PLAZA 5.0)

Genes assigned to this bin (2):
- HanXRQChr03g0089541
- HanXRQChr03g0089551

MapMan bin: Cell cycle organisation > germline development > gamete fusion > gamete adhesion factor (GEX2)
Identifier: 13.7.2.3
Parent bin: Cell cycle organisation > germline development > gamete fusion
